Glutamine biosynthesis in Thermosphaera aggregans DSM 11486

Genome GCF_000092185.1 (Crenarchaeota); 3 of 6 orthologous groups present.

- GdhA, Glutamate dehydrogenase (COG0334; EC 1.4.1.2;EC 1.4.1.4): TAGG_RS05365 (WP_013129935.1, 426 aa)
- GlnA, Glutamine synthetase (COG0174; EC 6.3.1.2): TAGG_RS02615 (WP_013129388.1, 431 aa)
- GltD, NADPH-dependent glutamate synthase small chain (COG0493; EC 1.4.1.13): TAGG_RS00310 (WP_013128934.1, 364 aa)
Not found in this genome: GltB1 (COG0067), GltB2 (COG0069), GltB3 (COG0070)
